One subsystem of EMBL GEMs Sphingobium czechense LL01, a genome-scale metabolic model of Sphingobium czechense LL01: 5 reactions and 2 genes.
The model file names no subsystems; reactions are grouped by the subsystem or pathway that their identifiers have in BiGG, VMH, KEGG or MetaCyc, so a group may be only a fragment of its pathway.

1. D-galactarte transport via proton symport, reversible
   D-Galactarate [extracellular space] + H+ [extracellular space] <=> D-Galactarate [cytosol] + H+ [cytosol]
   Genes: WP_082679189.1

2. D-glucarate transport via proton symport, reversible
   D-Glucarate [extracellular space] + H+ [extracellular space] <=> D-Glucarate [cytosol] + H+ [cytosol]
   Genes: WP_082679189.1

3. 4-aminobutyrate/glutamate antiport
   4-Aminobutanoate [cytosol] + L-Glutamate [extracellular space] <=> L-Glutamate [cytosol] + 4-Aminobutanoate [extracellular space]

4. 3-hydroxycinnamic acid transport via proton symport, reversible
   3-hydroxycinnamic acid [extracellular space] + H+ [extracellular space] <=> 3-hydroxycinnamic acid [cytosol] + H+ [cytosol]
   Genes: WP_066608621.1

5. 3-(3-hydroxyphenyl)propionate transport via proton symport, reversible
   3-(3-hydroxy-phenyl)propionate [extracellular space] + H+ [extracellular space] <=> 3-(3-hydroxy-phenyl)propionate [cytosol] + H+ [cytosol]
   Genes: WP_066608621.1

Genes: WP_082679189.1, WP_066608621.1

Subsystem: Putative Transporters